Riboflavin metabolism - Mucilaginibacter jinjuensis
KEGG pathway mjj00740
Organism: Mucilaginibacter jinjuensis (Prokaryotes > Bacteria > Bacteroidota > Mucilaginibacter)
Derived from the reference map by orthology, which does not show that the pathway is active here.
Class: Metabolism > Metabolism of cofactors and vitamins

Riboflavin biosynthesis, plants and bacteria, GTP => riboflavin/FMN/FAD (module M00125, partly present)
1. GTP => 2,5-Diamino-6-(5-phospho-D-ribosylamino)pyrimidin-4(3H)-one. GTP + 4 H2O <=> Formate + 2,5-Diamino-6-(5-phospho-D-ribosylamino)pyrimidin-4(3H)-one + 2 Orthophosphate (R00425, EC 3.5.4.25). Catalysed by 3,4-dihydroxy 2-butanone 4-phosphate synthase / GTP cyclohydrolase II: PQO05_22660.
2. 2,5-Diamino-6-(5-phospho-D-ribosylamino)pyrimidin-4(3H)-one => 5-Amino-6-(5'-phosphoribosylamino)uracil. 2,5-Diamino-6-(5-phospho-D-ribosylamino)pyrimidin-4(3H)-one + H2O <=> 5-Amino-6-(5'-phosphoribosylamino)uracil + Ammonia (R03459, EC 3.5.4.26). Catalysed by diaminohydroxyphosphoribosylaminopyrimidine deaminase / 5-amino-6-(5-phosphoribosylamino)uracil reductase: ribD (PQO05_15340).
3. 5-Amino-6-(5'-phosphoribosylamino)uracil => 5-Amino-6-(5'-phospho-D-ribitylamino)uracil. 5-Amino-6-(5'-phospho-D-ribitylamino)uracil + NADP+ <=> 5-Amino-6-(5'-phosphoribosylamino)uracil + NADPH + H+ (R03458, EC 1.1.1.193). Catalysed by diaminohydroxyphosphoribosylaminopyrimidine deaminase / 5-amino-6-(5-phosphoribosylamino)uracil reductase: ribD.
4. 5-Amino-6-(5'-phospho-D-ribitylamino)uracil => 5-Amino-6-(1-D-ribitylamino)uracil. Reaction R07280. No gene is listed for this step.
5. New starting compound: D-Ribulose 5-phosphate => L-3,4-Dihydroxybutan-2-one 4-phosphate. D-Ribulose 5-phosphate <=> L-3,4-Dihydroxybutan-2-one 4-phosphate + Formate (R07281, EC 4.1.99.12). Catalysed by 3,4-dihydroxy 2-butanone 4-phosphate synthase / GTP cyclohydrolase II: PQO05_22660.
6. 5-Amino-6-(1-D-ribitylamino)uracil + L-3,4-Dihydroxybutan-2-one 4-phosphate => 6,7-Dimethyl-8-(D-ribityl)lumazine. 5-Amino-6-(1-D-ribitylamino)uracil + L-3,4-Dihydroxybutan-2-one 4-phosphate <=> 6,7-Dimethyl-8-(D-ribityl)lumazine + 2 H2O + Orthophosphate (R04457, EC 2.5.1.78). Catalysed by 6,7-dimethyl-8-ribityllumazine synthase: ribH (PQO05_23980).
7. 6,7-Dimethyl-8-(D-ribityl)lumazine => Riboflavin. 2 6,7-Dimethyl-8-(D-ribityl)lumazine <=> Riboflavin + 5-Amino-6-(1-D-ribitylamino)uracil (R00066, EC 2.5.1.9). Catalysed by riboflavin synthase: PQO05_18790.
8. Riboflavin => FMN. ATP + Riboflavin <=> ADP + FMN (R00549, EC 2.7.1.26). Catalysed by riboflavin kinase / FMN adenylyltransferase: PQO05_22480.
9. FMN => FAD. ATP + FMN <=> Diphosphate + FAD (R00161, EC 2.7.7.2). Catalysed by riboflavin kinase / FMN adenylyltransferase: PQO05_22480.

Further reactions
  Dimethylallyl phosphate + Reduced FMN => Prenylated FMNH2. Dimethylallyl phosphate + Reduced FMN <=> Prenylated FMNH2 + Orthophosphate (R11225, EC 2.5.1.129). Catalysed by flavin prenyltransferase: PQO05_13805.
